Cellular respiration > oxidative phosphorylation > cytochrome c oxidase complex > accessory assembly components > metallochaperone component HCC/SCO1
Daucus carota, MapMan bin assignment (PLAZA 5.0)

Identifier: 2.4.5.2.9
Parent bin: Cellular respiration > oxidative phosphorylation > cytochrome c oxidase complex > accessory assembly components

Genes assigned to this bin (2):
- DCAR_014232
- DCAR_015398
